Heparin biosynthesis in Hyalomma excavatum

Class: Glycan metabolism. Proteins placed by automatic annotation (unreviewed entries).

Other members. Genes: A0A131XLC1
